A KEGG organism pathway
Organism: Metallosphaera sedula DSM 5348 (Prokaryotes > Archaea > Thermoproteota > Metallosphaera)
The steps and any description are KEGG's general ones. This genome's genes are matched to them by orthology.

Reaction sequence 1:
Step 1: Phosphoenolpyruvate + CO2 => Oxaloacetate. Orthophosphate + Oxaloacetate <=> H2O + Phosphoenolpyruvate + CO2 (R00345, EC 4.1.1.31). Catalysed by phosphoenolpyruvate carboxylase: Msed_0756.
Step 2: Oxaloacetate <=> (S)-Malate. (S)-Malate + NAD+ <=> Oxaloacetate + NADH + H+ (R00342, EC 1.1.1.37). Catalysed by malate dehydrogenase: Msed_0455.

Further reactions:
Pyruvate <=> Acetyl-CoA. 2 Reduced ferredoxin + Acetyl-CoA + CO2 + 2 H+ <=> 2 Oxidized ferredoxin + Pyruvate + CoA (R01196, EC 1.2.7.1, 1.2.7.11). Catalysed by pyruvate ferredoxin oxidoreductase alpha subunit: Msed_0308, Msed_0509, Msed_1200; pyruvate ferredoxin oxidoreductase beta subunit: Msed_0309, Msed_0510, Msed_1199; pyruvate ferredoxin oxidoreductase delta subunit: Msed_0307, Msed_0508, Msed_1201; pyruvate ferredoxin oxidoreductase gamma subunit: Msed_0306, Msed_0507; 2-oxoglutarate/2-oxoacid ferredoxin oxidoreductase subunit alpha: Msed_0525; 2-oxoglutarate/2-oxoacid ferredoxin oxidoreductase subunit beta: Msed_0524.
Enzyme N6-(dihydrolipoyl)lysine <=> Enzyme N6-(lipoyl)lysine. Enzyme N6-(dihydrolipoyl)lysine + NAD+ <=> Enzyme N6-(lipoyl)lysine + NADH + H+ (R07618, EC 1.8.1.4). Catalysed by dihydrolipoyl dehydrogenase: Msed_1091, Msed_1551, Msed_1971, Msed_2009.
Pyruvate <=> Phosphoenolpyruvate. ATP + Pyruvate + H2O <=> AMP + Phosphoenolpyruvate + Orthophosphate (R00199, EC 2.7.9.2). Catalysed by pyruvate, water dikinase: Msed_0431, Msed_1694.
Phosphoenolpyruvate => Pyruvate. ATP + Pyruvate <=> ADP + Phosphoenolpyruvate (R00200, EC 2.7.1.40). Catalysed by pyruvate kinase: Msed_1412.
Acetyl phosphate => Acetate. Acetyl phosphate + H2O <=> Acetate + Orthophosphate (R00317, EC 3.6.1.7). Catalysed by acylphosphatase: Msed_1692.
Acetate <=> Acetyl-CoA. ATP + Acetate + CoA <=> ADP + Acetyl-CoA + Orthophosphate (R00229, EC 6.2.1.13). Catalysed by acetate---CoA ligase (ADP-forming): Msed_1399.
Acetate <=> Acetyl adenylate. ATP + Acetate <=> Diphosphate + Acetyl adenylate (R00316, EC 6.2.1.1). Catalysed by acetyl-CoA synthetase: Msed_0267, Msed_1291, Msed_1353.
Acetyl adenylate <=> Acetyl-CoA. Acetyl adenylate + CoA <=> AMP + Acetyl-CoA (R00236, EC 6.2.1.1). Catalysed by acetyl-CoA synthetase: Msed_0267, Msed_1291, Msed_1353.
Acetyl-CoA => Acetoacetyl-CoA. 2 Acetyl-CoA <=> CoA + Acetoacetyl-CoA (R00238, EC 2.3.1.9). Catalysed by acetyl-CoA C-acetyltransferase: Msed_0270, Msed_0271, Msed_0386, Msed_0396, Msed_0656, Msed_1290, Msed_1647.
Acetyl-CoA => (S)-Malate. (S)-Malate + CoA <=> Acetyl-CoA + H2O + Glyoxylate (R00472, EC 2.3.3.9). Catalysed by malate synthase: Msed_1042.
(S)-Malate <=> Pyruvate. (S)-Malate + NAD+ <=> Pyruvate + CO2 + NADH + H+ (R00214, EC 1.1.1.38). Catalysed by malate dehydrogenase (oxaloacetate-decarboxylating): Msed_0031, Msed_1054.
Acetate <=> Acetyl-CoA. Succinyl-CoA + Acetate <=> Acetyl-CoA + Succinate (R10343, EC 2.8.3.18). Catalysed by succinyl-CoA:acetate CoA-transferase: Msed_1217.
Acetyl-CoA => alpha-Isopropylmalate. alpha-Isopropylmalate + CoA <=> Acetyl-CoA + 3-Methyl-2-oxobutanoic acid + H2O (R01213, EC 2.3.3.13). Catalysed by 2-isopropylmalate synthase: Msed_0623, Msed_1765, Msed_2095.
Phosphoenolpyruvate => Pyruvate. Nucleoside triphosphate + Pyruvate <=> NDP + Phosphoenolpyruvate (R02320, EC 2.7.1.40). Catalysed by pyruvate kinase: Msed_1412.
Oxaloacetate <=> Phosphoenolpyruvate. GTP + Oxaloacetate <=> GDP + Phosphoenolpyruvate + CO2 (R00431, EC 4.1.1.32). Catalysed by phosphoenolpyruvate carboxykinase (GTP): Msed_1452.
Oxaloacetate <=> Phosphoenolpyruvate. ITP + Oxaloacetate <=> IDP + Phosphoenolpyruvate + CO2 (R00726, EC 4.1.1.32). Catalysed by phosphoenolpyruvate carboxykinase (GTP): Msed_1452.
(S)-Malate <=> Fumarate. (S)-Malate <=> Fumarate + H2O (R01082, EC 4.2.1.2). Catalysed by fumarate hydratase subunit alpha: Msed_1116; fumarate hydratase subunit beta: Msed_1115; fumarate hydratase, class II: Msed_1462.

Compounds on the reference map, across all species:
Pyruvate; Acetyl-CoA; Acetate; Oxaloacetate; Succinate; Formate; Thiamin diphosphate; Phosphoenolpyruvate; Malonyl-CoA; Acetaldehyde; Fumarate; (S)-Malate; (S)-Lactate; Acetyl phosphate; (R)-Lactate; Acetoacetyl-CoA; (S)-Lactaldehyde; Ethanol; Methylglyoxal; (R)-Lactaldehyde; (R)-2-Hydroxybutane-1,2,4-tricarboxylate; (R)-2-Ethylmalate; alpha-Isopropylmalate; Acetylenedicarboxylate; (R)-S-Lactoylglutathione; 2-Hydroxyethylenedicarboxylate; 2-(alpha-Hydroxyethyl)thiamine diphosphate; Acetyl adenylate; 2-Propylmalate; Enzyme N6-(lipoyl)lysine; Enzyme N6-(dihydrolipoyl)lysine; [Dihydrolipoyllysine-residue acetyltransferase] S-acetyldihydrolipoyllysine

Name of this pathway: Pyruvate metabolism - Metallosphaera sedula DSM 5348
KEGG pathway mse00620
Class: Metabolism > Carbohydrate metabolism

Modules complete in this genome:
CAM (Crassulacean acid metabolism), dark (M00168)
Pyruvate oxidation, pyruvate => acetyl-CoA (M00307)

Related pathways:
Glycolysis / Gluconeogenesis; Citrate cycle (TCA cycle); Fatty acid biosynthesis; Alanine, aspartate and glutamate metabolism; Glycine, serine and threonine metabolism; Valine, leucine and isoleucine biosynthesis; Lysine biosynthesis; Glyoxylate and dicarboxylate metabolism; Propanoate metabolism; Butanoate metabolism; Nicotinate and nicotinamide metabolism
